Hydrogen sulfide biosynthesis in Pontibacillus marinus BH030004 = DSM 16465

Class: Sulfur metabolism. Proteins placed by automatic annotation (unreviewed entries).

Sub-pathway: sulfite from sulfate
Step 1 of 3: sulfate adenylyltransferase (EC 2.7.7.4). Genes: sat (N783_00850, A0A0A5GKR3)
  sulfate + ATP + H(+) = adenosine 5'-phosphosulfate + diphosphate [RHEA:18133]
Step 2 of 3: adenylyl-sulfate kinase (EC 2.7.1.25). Genes: cysC (N783_00840, A0A0A5GF16)
  adenosine 5'-phosphosulfate + ATP = 3'-phosphoadenylyl sulfate + ADP + H(+) [RHEA:24152]

Sub-pathway: hydrogen sulfide from sulfite (NADPH route)
Step 1 of 1: assimilatory sulfite reductase (NADPH) (EC 1.8.1.2). Genes: cysI (N783_00805, A0A0A5GIF5)
  hydrogen sulfide + 3 NADP(+) + 3 H2O = sulfite + 3 NADPH + 4 H(+) [RHEA:13801]
